293424.6 (emmamglass/bacterialvaginosis_interactions): Selenocompound metabolism
Organism: uncultured Gardnerella sp.
4 reactions and 7 genes.
The model file names no subsystems; reactions are grouped by the subsystem or pathway that their identifiers have in BiGG, VMH, KEGG or MetaCyc, so a group may be only a fragment of its pathway.
The model names genes by KEGG entries, such as tmar:MARIT_0467. These are probably homologs, not this organism's own genes.

1. Hydrogen selenide:NADP+ oxidoreductase, EC 1.8.1.-, 1.8.1.9
   3 NADPH + 4 H+ + Selenite ⇌ 3 H2O + 3 NADP + Selenide  (cytosol)
   Genes: tmar:MARIT_0467 or mcb:Mycch_2458 or gvg:HMPREF0421_20118

2. methaneselenol:NADP+ oxidoreductase, EC 1.8.1.9
   Methylselenic acid + 2 NADPH + 3 H+ ⇌ Methaneselenol + 2 H2O + 2 NADP  (cytosol)
   Genes: tmar:MARIT_0467 or mcb:Mycch_2458 or gvg:HMPREF0421_20118

3. 5-methyltetrahydropteroyltri-L-glutamate:L-selenohomocysteine Se-methyltransferase, EC 2.1.1.13, 2.1.1.14
   5-Methyltetrahydropteroyltri-L-glutamate + Selenohomocysteine ⇌ Tetrahydropteroyltri-L-glutamate + Selenomethionine  (cytosol)
   Genes: daa:AKL17_2636

4. ATP:selenate adenylyltransferase, EC 2.7.7.4
   Selenate + ATP ⇌ PPi + Adenylylselenate  (cytosol)
   Genes: rpd:RPD_1153 or gak:X907_0578 or bgz:XH91_06245